Organism: Legionella bozemanae. Proteins placed by automatic annotation (unreviewed entries).

Sub-pathway: FMN from riboflavin (ATP route)
Step 1 of 1: riboflavin kinase (EC 2.7.1.26); FAD synthase (EC 2.7.7.2). Genes: ribF (Lboz_0445, A0A0W0RZX5)
  riboflavin + ATP = FMN + ADP + H(+) [RHEA:14357]
  FMN + ATP + H(+) = FAD + diphosphate [RHEA:17237]

Pathway: FMN biosynthesis (cofactor biosynthesis) in Legionella bozemanae.
